Vancomycin resistance - Spiribacter roseus
KEGG pathway sros01502
Organism: Spiribacter roseus (Prokaryotes > Bacteria > other Gammaproteobacteria > Spiribacter)
Derived from the reference map by orthology, which does not show that the pathway is active here.
Class: Human Diseases > Drug resistance: antimicrobial

Vancomycin (VCM) is a glycopeptide antibiotic agent that inhibits the synthesis of peptidolgycan in the production of bacterial cell walls. It is active in most Gram-positive bacteria and acts by binding to the D-Ala-D-Ala C-terminus of pentapeptide, thus blocking the addition of subunits to the peptidoglycan backbone. The resistance to VCM was first described among enterococci in the late 1980s in Europe. Subsequently, vancomycin-resistant enteococci (VRE) have been observed in many countries. The genes encoding resistance are carried on plasmids that can tranfer themselves from cell to cell and on tranponsons that can jump from plamids to the chromosome. Up to now, at least six resistance operon types are characterized, namely VanA, VanB, VanC, VanD, VanE and VanG. The VanA and VanB operons are detected on plasmids or in the chromosome, whereas the rest are found in the chromosome. In addition, Streptomyces, which is non-pathogenic, non-glycopeptide-producing actinomycete, also shows high-level resistance to VCM. In Streptomyces, novel genes (vanK and vanJ) are characterized with no counterparts found in the resistance clusters of pathogenic bacteria. The expression of vancomycin resistance pathway is induced by the VanS-VanR two component system, and D-Ala-D-Lac or D-Ala-D-Ser dipsipeptides are formed in place of D-Ala-D-Ala dipeptide. Thus, VCM cannot bind to pentadepsipeptide[D-Lac] or pentadepsipeptide[D-Ser]. The D-Ala-D-Lac variation shows high levels of resistance to VCM, especially in VanA type, wheras the D-Ala-D-Ser variation shows low levels of resistance. The modified pepidoglycan can interact with cross-linking enzymes (PBPs), thus cell wall is successfully formed.

[Genes]
- BBH56_06830: D-alanine--D-alanine ligase [K01921; EC 6.3.2.4]
- BBH56_01975: alanine racemase [K01775; EC 5.1.1.1]
- BBH56_06865: hypothetical protein [K01929; EC 6.3.2.10]
- BBH56_06860: phospho-N-acetylmuramoyl-pentapeptide-transferase [K01000; EC 2.7.8.13]
- BBH56_06845: undecaprenyldiphospho-muramoylpentapeptide beta-N-acetylglucosaminyltransferase [K02563; EC 2.4.1.227]
